Citrate cycle (TCA cycle) in Bipolaris victoriae FI3
Subsystem of Bipolaris_victoriae_FI3_GCF_000527765.1-O--70.93649516531909 (zoey-rw/soil_microbe_GEMs), a genome-scale metabolic model of Bipolaris victoriae FI3. It holds 10 reactions and 7 genes.
The model file names no subsystems; reactions are grouped by the subsystem or pathway that their identifiers have in BiGG, VMH, KEGG or MetaCyc, so a group may be only a fragment of its pathway.

reaction | equation | compartment | EC | gene rule | PMID
UF00231_C: (S)-malate:NAD+ oxidoreductase (1.1.1.37|1.1.1.299) | (S)-malate + NAD(1-) ⇌ H+ + NADH(2-) + oxaloacetate(2-) | cytosol | 1.1.1.37, 1.1.1.299 | XP_014554407.1 or XP_014553751.1 | -
UF00231_X: (S)-malate:NAD+ oxidoreductase (1.1.1.37|1.1.1.299) | (S)-malate + NAD(1-) ⇌ H+ + NADH(2-) + oxaloacetate(2-) | peroxisome | 1.1.1.37, 1.1.1.299 | XP_014554407.1 or XP_014553751.1 | -
UF02094_M: citrate hydro-lyase (cis-aconitate-forming) (4.2.1.3) | citrate(3-) → cis-aconitate(3-) + H2O | mitochondrion | 4.2.1.3 | XP_014551260.1 | -
UF02095_M: isocitrate hydro-lyase (cis-aconitate-forming) (4.2.1.3) | cis-aconitate(3-) + H2O ⇌ isocitric acid | mitochondrion | 4.2.1.3 | XP_014551260.1 | -
UF02353_M: Succinate:CoA ligase (ADP-forming) (6.2.1.5) | ADP(3-) + phosphate + succinyl-CoA → ATP(4-) + coenzyme A(4-) + succinate(2-) | mitochondrion | 6.2.1.5 | XP_014560191.1 | -
UF00664_M: Complex II (1.3.5.1) | ubiquinone-6 + succinate(2-) → fumarate(2-) + ubiquinol-6 | mitochondrion | 1.3.5.1, 1.3.5.4 | XP_014558490.1 | -
UF02089_M: (S)-malate hydro-lyase (fumarate-forming) (4.2.1.2) | fumarate(2-) + H2O → (S)-malate | mitochondrion | 4.2.1.2 | XP_014560349.1 | -
UF00231_M: (S)-malate:NAD+ oxidoreductase (1.1.1.37|1.1.1.299) | (S)-malate + NAD(1-) ⇌ H+ + NADH(2-) + oxaloacetate(2-) | mitochondrion | 1.1.1.37, 1.1.1.299 | XP_014554407.1 or XP_014553751.1 | -
UF02353_C: Succinate:CoA ligase (ADP-forming) (6.2.1.5) | ADP(3-) + phosphate + succinyl-CoA ⇌ ATP(4-) + coenzyme A(4-) + succinate(2-) | cytosol | 6.2.1.5 | XP_014560191.1 | -
UF02387_C: Pyruvate:carbon-dioxide ligase (ADP-forming) (6.4.1.1) | ATP(4-) + hydrogencarbonate + pyruvate → ADP(3-) + H+ + oxaloacetate(2-) + phosphate | cytosol | 6.4.1.1 | XP_014561616.1 | -